Organism: Streptomyces reniochalinae. Proteins placed by automatic annotation (unreviewed entries).

Other members. Genes: efp (DQ392_12590, A0A367EKY6)

Pathway: polypeptide chain elongation (protein biosynthesis) in Streptomyces reniochalinae.
